Organism: Cellvibrio japonicus Ueda107. Proteins placed by automatic annotation (unreviewed entries).

Sub-pathway: N(2)-acetyl-L-ornithine from L-glutamate
Step 1 of 4: amino-acid N-acetyltransferase (EC 2.3.1.1). Genes: argA (CJA_0479, B3PIW8)
  L-glutamate + acetyl-CoA = N-acetyl-L-glutamate + CoA + H(+) [RHEA:24292]
Step 1 of 4: amino-acid N-acetyltransferase (EC 2.3.1.1); glutamate N-acetyltransferase (EC 2.3.1.35). Genes: argJ (CJA_2918, B3PCK9)
  L-glutamate + acetyl-CoA = N-acetyl-L-glutamate + CoA + H(+) [RHEA:24292]
  N(2)-acetyl-L-ornithine + L-glutamate = N-acetyl-L-glutamate + L-ornithine [RHEA:15349]
Step 4 of 4: acetylornithine transaminase (EC 2.6.1.11). Genes: argD (CJA_2877, B3PC63)
  N(2)-acetyl-L-ornithine + 2-oxoglutarate = N-acetyl-L-glutamate 5-semialdehyde + L-glutamate [RHEA:18049]

Sub-pathway: carbamoyl phosphate from bicarbonate
Step 1 of 1: carbamoyl-phosphate synthase (glutamine-hydrolyzing) (EC 6.3.5.5). Genes: carA (CJA_2687, B3PLR6)
  hydrogencarbonate + L-glutamine + 2 ATP + H2O = carbamoyl phosphate + L-glutamate + 2 ADP + phosphate + 2 H(+) [RHEA:18633]
  L-glutamine + H2O = L-glutamate + NH4(+) [RHEA:15889]
Step 1 of 1: carbamoyl-phosphate synthase (glutamine-hydrolyzing) (EC 6.3.5.5); carbamoyl-phosphate synthase (ammonia) (EC 6.3.4.16). Genes: carB (CJA_2686, B3PLR5)
  hydrogencarbonate + L-glutamine + 2 ATP + H2O = carbamoyl phosphate + L-glutamate + 2 ADP + phosphate + 2 H(+) [RHEA:18633]
  hydrogencarbonate + NH4(+) + 2 ATP = carbamoyl phosphate + 2 ADP + phosphate + 2 H(+) [RHEA:18029]

Sub-pathway: L-arginine from L-ornithine and carbamoyl phosphate
Step 2 of 3: argininosuccinate synthase (EC 6.3.4.5). Genes: argG (CJA_2635, B3PLL5)
  L-citrulline + L-aspartate + ATP = 2-(N(omega)-L-arginino)succinate + AMP + diphosphate + H(+) [RHEA:10932]
Step 3 of 3: argininosuccinate lyase (EC 4.3.2.1). Genes: argH (CJA_0251, B3PH54)
  2-(N(omega)-L-arginino)succinate = fumarate + L-arginine [RHEA:24020]

Pathway: L-arginine biosynthesis (amino-acid biosynthesis) in Cellvibrio japonicus Ueda107.
